One subsystem of AGORA2 Fructobacillus durionis DSM 19113, a genome-scale metabolic model of Fructobacillus durionis DSM 19113, version 2.01: 101 reactions and 52 genes.

1. 1,2 diacylglycerol transport (extracellular to cytoplasm, n-C18:0)
   1,2-Diacyl-sn-glycerol (dioctadecanoyl, n-C18:0) [extracellular space] -> 1,2-Diacyl-sn-glycerol (dioctadecanoyl, n-C18:0) [cytosol]

2. meso-2,6-Diaminoheptanedioate transport via proton symport, reversible
   meso-2,6-Diaminoheptanedioate [extracellular space] + proton [extracellular space] <-> meso-2,6-Diaminoheptanedioate [cytosol] + proton [cytosol]

3. 4-Hydroxybenzoate transport via proton symport
   4-hydroxybenzoate [extracellular space] + proton [extracellular space] <-> 4-hydroxybenzoate [cytosol] + proton [cytosol]

4. acetate transporter
   Acetate [extracellular space] <-> Acetate [cytosol]

5. L-alanyl-L-aspartate transport via ABC system
   L-alanyl-L-aspartate [extracellular space] + ATP [cytosol] + Water [cytosol] -> ADP [cytosol] + L-alanyl-L-aspartate [cytosol] + proton [cytosol] + hydrogenphosphate [cytosol]
   Genes: BMZ93_RS05520 or BMZ93_RS05510 or BMZ93_RS05515 or BMZ93_RS05500

6. L-alanyl-L-glutamine transport via ABC system
   L-alanyl-L-glutamine [extracellular space] + ATP [cytosol] + Water [cytosol] -> ADP [cytosol] + L-alanyl-L-glutamine [cytosol] + proton [cytosol] + hydrogenphosphate [cytosol]
   Genes: BMZ93_RS05520 or BMZ93_RS05510 or BMZ93_RS05515 or BMZ93_RS05500

7. L-alanyl-L-glutamate transport via ABC system
   L-alanyl-L-glutamate [extracellular space] + ATP [cytosol] + Water [cytosol] -> ADP [cytosol] + L-alanyl-L-glutamate [cytosol] + proton [cytosol] + hydrogenphosphate [cytosol]
   Genes: BMZ93_RS05520 or BMZ93_RS05510 or BMZ93_RS05515 or BMZ93_RS05500

8. L-alanylglycine transport via ABC system
   L-alanylglycine [extracellular space] + ATP [cytosol] + Water [cytosol] -> ADP [cytosol] + L-alanylglycine [cytosol] + proton [cytosol] + hydrogenphosphate [cytosol]
   Genes: BMZ93_RS05520 or BMZ93_RS05510 or BMZ93_RS05515 or BMZ93_RS05500

9. L-alanyl-L-histidine transport via ABC system
   L-alanyl-L-histidine [extracellular space] + ATP [cytosol] + Water [cytosol] -> ADP [cytosol] + L-alanyl-L-histidine [cytosol] + proton [cytosol] + hydrogenphosphate [cytosol]
   Genes: BMZ93_RS05520 or BMZ93_RS05510 or BMZ93_RS05515 or BMZ93_RS05500

10. L-alanyl-L-leucine transport via ABC system
   L-alanyl-L-leucine [extracellular space] + ATP [cytosol] + Water [cytosol] -> ADP [cytosol] + L-alanyl-L-leucine [cytosol] + proton [cytosol] + hydrogenphosphate [cytosol]
   Genes: BMZ93_RS05520 or BMZ93_RS05510 or BMZ93_RS05515 or BMZ93_RS05500

11. L-alanyl-L-threonine transport via ABC system
   L-alanyl-L-threonine [extracellular space] + ATP [cytosol] + Water [cytosol] -> ADP [cytosol] + L-alanyl-L-threonine [cytosol] + proton [cytosol] + hydrogenphosphate [cytosol]
   Genes: BMZ93_RS05520 or BMZ93_RS05510 or BMZ93_RS05515 or BMZ93_RS05500

12. Allatoin transport in via proton symport
   Allantoin [extracellular space] + proton [extracellular space] <-> Allantoin [cytosol] + proton [cytosol]
   Genes: BMZ93_RS01720

13. L arginine transport in via proton symport
   L-arginine [extracellular space] + proton [extracellular space] -> L-arginine [cytosol] + proton [cytosol]

14. arsenobetaine transport in via ABC system
   Arsenobetaine [extracellular space] + ATP [cytosol] + Water [cytosol] -> ADP [cytosol] + Arsenobetaine [cytosol] + proton [cytosol] + hydrogenphosphate [cytosol]
   Genes: BMZ93_RS00100 and BMZ93_RS00095 and BMZ93_RS00100

15. L-asparagine reversible transport via proton symport
   L-asparagine [extracellular space] + proton [extracellular space] <-> L-asparagine [cytosol] + proton [cytosol]

16. Biotin transport via ABC system
   ATP [cytosol] + Biotin [extracellular space] + Water [cytosol] -> ADP [cytosol] + Biotin [cytosol] + proton [cytosol] + hydrogenphosphate [cytosol]
   Genes: BMZ93_RS01470

17. cadmium transport out via ABC system, EC 3.6.3.3, 3.6.3.46
   ATP [cytosol] + Cadmium [cytosol] + Water [cytosol] -> ADP [cytosol] + Cadmium [extracellular space] + proton [cytosol] + hydrogenphosphate [cytosol]
   Genes: BMZ93_RS05195

18. cadmium transport out via antiport, reversible
   Cadmium [cytosol] + proton [extracellular space] + potassium [extracellular space] <-> Cadmium [extracellular space] + proton [cytosol] + potassium [cytosol]
   Genes: BMZ93_RS05075

19. potassium transport via uniport reversible (facilitated diffusion)
   potassium [extracellular space] <-> potassium [cytosol]

20. Zinc transport out via antiport
   proton [extracellular space] + potassium [extracellular space] + Zinc [cytosol] <-> proton [cytosol] + potassium [cytosol] + Zinc [extracellular space]
   Genes: BMZ93_RS05075

21. zinc transport via ABC system, EC 3.6.3.5
   ATP [cytosol] + Water [cytosol] + Zinc [extracellular space] -> ADP [cytosol] + proton [cytosol] + hydrogenphosphate [cytosol] + Zinc [cytosol]
   Genes: BMZ93_RS00660 and BMZ93_RS04250 and BMZ93_RS05255

22. cellobiose transport via PEPPyr PTS
   cellobiose [extracellular space] + Phosphoenolpyruvate [cytosol] -> 6-Phospho-beta-D-glucosyl-(1,4)-D-glucose [cytosol] + Pyruvate [cytosol]
   Genes: BMZ93_RS04785 and unknown gene

23. L-cysteinylglycine transport via ABC system
   ATP [cytosol] + L-cysteinylglycine [extracellular space] + Water [cytosol] -> ADP [cytosol] + L-cysteinylglycine [cytosol] + proton [cytosol] + hydrogenphosphate [cytosol]
   Genes: BMZ93_RS05520 or BMZ93_RS05510 or BMZ93_RS05515 or BMZ93_RS05500

24. citrate-ca2[c]:H+ symporter
   calcium(2+) [extracellular space] + Citrate [extracellular space] + proton [extracellular space] <-> calcium(2+) [cytosol] + Citrate [cytosol] + proton [cytosol]

25. Citrate transport via succinate antiport
   Citrate [extracellular space] + Succinate [cytosol] <-> Citrate [cytosol] + Succinate [extracellular space]

26. succinate transport via proton symport
   proton [extracellular space] + Succinate [extracellular space] <-> proton [cytosol] + Succinate [cytosol]

27. CO2 Transporter via Diffusion
   Carbon dioxide [extracellular space] <-> Carbon dioxide [cytosol]

28. cobalt transport in/out via permease (no H+)
   Co2+ [cytosol] <-> Co2+ [extracellular space]
   Genes: BMZ93_RS06045

29. cytosine transport in via proton symport
   cytosine [extracellular space] + proton [extracellular space] -> cytosine [cytosol] + proton [cytosol]
   Genes: BMZ93_RS01720

30. Crotono-betaine ABC transport
   ATP [cytosol] + crotonobetaine [extracellular space] + Water [cytosol] -> ADP [cytosol] + crotonobetaine [cytosol] + proton [cytosol] + hydrogenphosphate [cytosol]
   Genes: BMZ93_RS00095 and BMZ93_RS00100 and BMZ93_RS00100

31. diacetyl transport out via proton antiport
   Diacetyl [cytosol] + proton [extracellular space] -> Diacetyl [extracellular space] + proton [cytosol]

32. D-Alanine Transport via Proton Symport
   D-alanine [extracellular space] + proton [extracellular space] <-> D-alanine [cytosol] + proton [cytosol]
   Genes: BMZ93_RS02210 or (BMZ93_RS02210 and unknown gene)

33. Dextrin uptake via ABC transporter
   ATP [cytosol] + Dextrin [extracellular space] + Water [cytosol] -> ADP [cytosol] + Dextrin [cytosol] + proton [cytosol] + hydrogenphosphate [cytosol]

34. d_Serine transport via proton symport
   proton [extracellular space] + D-serine [extracellular space] <-> proton [cytosol] + D-serine [cytosol]
   Genes: BMZ93_RS02210

35. D-Lactate Transport via Proton Symport
   proton [extracellular space] + D-lactate [extracellular space] <-> proton [cytosol] + D-lactate [cytosol]

36. iron (II) transport via ABC system
   ATP [cytosol] + Fe2+ [extracellular space] + Water [cytosol] -> ADP [cytosol] + Fe2+ [cytosol] + proton [cytosol] + hydrogenphosphate [cytosol]

37. iron (III) transport via ABC system, EC 3.6.3.30
   ATP [cytosol] + Fe3+ [extracellular space] + Water [cytosol] -> ADP [cytosol] + Fe3+ [cytosol] + proton [cytosol] + hydrogenphosphate [cytosol]

38. Folate Transport via Proton Symport
   Folate [extracellular space] + proton [extracellular space] <-> Folate [cytosol] + proton [cytosol]

39. D-fructose transport in via proton symport reversible
   D-Fructose [extracellular space] + proton [extracellular space] <-> D-Fructose [cytosol] + proton [cytosol]

40. gbbtn[c] ABC transport
   ATP [cytosol] + gamma-butyrobetaine [extracellular space] + Water [cytosol] -> ADP [cytosol] + gamma-butyrobetaine [cytosol] + proton [cytosol] + hydrogenphosphate [cytosol]
   Genes: BMZ93_RS00100 and BMZ93_RS00100 and BMZ93_RS00095

41. D-gluconate transport via proton symport, reversible
   D-gluconate [extracellular space] + proton [extracellular space] <-> D-gluconate [cytosol] + proton [cytosol]
   Genes: BMZ93_RS00535

42. D-glucose transport via ABC system, EC 3.6.3.17
   ATP [cytosol] + D-glucose [extracellular space] + Water [cytosol] -> ADP [cytosol] + D-glucose [cytosol] + proton [cytosol] + hydrogenphosphate [cytosol]

43. L-glutamine transport via ABC system, EC 3.6.3.21
   ATP [cytosol] + L-glutamine [extracellular space] + Water [cytosol] -> ADP [cytosol] + L-glutamine [cytosol] + proton [cytosol] + hydrogenphosphate [cytosol]
   Genes: unknown gene and (BMZ93_RS03560 or BMZ93_RS03550 or BMZ93_RS05150) and (BMZ93_RS05155 or BMZ93_RS03560 or BMZ93_RS03550)

44. Glycyl-L-asparagine transport via ABC system
   ATP [cytosol] + Glycyl-L-asparagine [extracellular space] + Water [cytosol] -> ADP [cytosol] + Glycyl-L-asparagine [cytosol] + proton [cytosol] + hydrogenphosphate [cytosol]
   Genes: BMZ93_RS05520 or BMZ93_RS05510 or BMZ93_RS05515 or BMZ93_RS05500

45. Glycyl-L-aspartate transport via ABC system
   ATP [cytosol] + Glycyl-L-aspartate [extracellular space] + Water [cytosol] -> ADP [cytosol] + Glycyl-L-aspartate [cytosol] + proton [cytosol] + hydrogenphosphate [cytosol]
   Genes: BMZ93_RS05520 or BMZ93_RS05510 or BMZ93_RS05515 or BMZ93_RS05500

46. Glycine betaine transport via ABC system
   ATP [cytosol] + glycine betaine [extracellular space] + Water [cytosol] -> ADP [cytosol] + glycine betaine [cytosol] + proton [cytosol] + hydrogenphosphate [cytosol]
   Genes: (BMZ93_RS00100 and BMZ93_RS00095 and BMZ93_RS00100) or BMZ93_RS00095

47. glycerol-3-phosphate transport in via proton symport
   Glycerol 3-phosphate [extracellular space] + proton [extracellular space] <-> Glycerol 3-phosphate [cytosol] + proton [cytosol]
   Genes: BMZ93_RS02180 or BMZ93_RS02175

48. Gly-Cys ABC transporter
   ATP [cytosol] + Gly-Cys [extracellular space] + Water [cytosol] -> ADP [cytosol] + Gly-Cys [cytosol] + proton [cytosol] + hydrogenphosphate [cytosol]
   Genes: BMZ93_RS05520 or BMZ93_RS05510 or BMZ93_RS05515 or BMZ93_RS05500

49. Glycerol Transport via Channel
   Glycerol [cytosol] <-> Glycerol [extracellular space]

50. Glycyl-L-glutamine transport via ABC system
   ATP [cytosol] + Glycyl-L-glutamine [extracellular space] + Water [cytosol] -> ADP [cytosol] + Glycyl-L-glutamine [cytosol] + proton [cytosol] + hydrogenphosphate [cytosol]
   Genes: BMZ93_RS05520 or BMZ93_RS05510 or BMZ93_RS05515 or BMZ93_RS05500

51. Glycyl-L-glutamate transport via ABC system
   ATP [cytosol] + Glycyl-L-glutamate [extracellular space] + Water [cytosol] -> ADP [cytosol] + Glycyl-L-glutamate [cytosol] + proton [cytosol] + hydrogenphosphate [cytosol]
   Genes: BMZ93_RS05520 or BMZ93_RS05510 or BMZ93_RS05515 or BMZ93_RS05500

52. Transport of Glycylleucine by the Apical Pept1 Amino Acid Transporters
   Glycylleucine [extracellular space] + proton [extracellular space] -> Glycylleucine [cytosol] + proton [cytosol]
   Genes: BMZ93_RS05520 or BMZ93_RS05510 or BMZ93_RS05515 or BMZ93_RS05500

53. Glycyl-L-methionine transport via ABC system
   ATP [cytosol] + Glycyl-L-methionine [extracellular space] + Water [cytosol] -> ADP [cytosol] + Glycyl-L-methionine [cytosol] + proton [cytosol] + hydrogenphosphate [cytosol]
   Genes: BMZ93_RS05520 or BMZ93_RS05510 or BMZ93_RS05515 or BMZ93_RS05500

54. Glycyl-L-phenylalanine transport via ABC system
   ATP [cytosol] + Glycylphenylalanine [extracellular space] + Water [cytosol] -> ADP [cytosol] + Glycylphenylalanine [cytosol] + proton [cytosol] + hydrogenphosphate [cytosol]
   Genes: BMZ93_RS05520 or BMZ93_RS05510 or BMZ93_RS05515 or BMZ93_RS05500

55. Glycyl-L-proline transport via ABC system
   ATP [cytosol] + Glycylproline [extracellular space] + Water [cytosol] -> ADP [cytosol] + Glycylproline [cytosol] + proton [cytosol] + hydrogenphosphate [cytosol]
   Genes: BMZ93_RS05520 or BMZ93_RS05510 or BMZ93_RS05515 or BMZ93_RS05500

56. Glycyl-L-tyrosine transport via ABC system
   ATP [cytosol] + Glycyl-L-tyrosine [extracellular space] + Water [cytosol] -> ADP [cytosol] + Glycyl-L-tyrosine [cytosol] + proton [cytosol] + hydrogenphosphate [cytosol]
   Genes: BMZ93_RS05520 or BMZ93_RS05510 or BMZ93_RS05515 or BMZ93_RS05500

57. Glycine Reversible Transport via Proton Symport
   Glycine [extracellular space] + proton [extracellular space] <-> Glycine [cytosol] + proton [cytosol]
   Genes: BMZ93_RS02210

58. H2O Transport via Diffusion
   Water [extracellular space] <-> Water [cytosol]

59. Heme transport via ABC system, EC 3.6.3.41
   ATP [cytosol] + Water [cytosol] + Protoheme [extracellular space] -> ADP [cytosol] + proton [cytosol] + Protoheme [cytosol] + hydrogenphosphate [cytosol]

60. Mercury (Hg+2) ABC transporter
   ATP [cytosol] + Water [cytosol] + Hg2+ [cytosol] -> ADP [cytosol] + proton [cytosol] + Hg2+ [extracellular space] + hydrogenphosphate [cytosol]
   Genes: BMZ93_RS05195

61. L-histidine reversible transport via proton symport
   proton [extracellular space] + L-histidine [extracellular space] <-> proton [cytosol] + L-histidine [cytosol]

62. Hypoxanthine Transport
   Hypoxanthine [extracellular space] <-> Hypoxanthine [cytosol]
   Genes: BMZ93_RS00730 or BMZ93_RS03405

63. L-isoleucine reversible transport via proton symport
   proton [extracellular space] + L-isoleucine [extracellular space] <-> proton [cytosol] + L-isoleucine [cytosol]
   Genes: BMZ93_RS03265 or BMZ93_RS02110 or BMZ93_RS02105

64. L-leucine reversible transport via proton symport
   proton [extracellular space] + L-leucine [extracellular space] <-> proton [cytosol] + L-leucine [cytosol]
   Genes: BMZ93_RS02105 or BMZ93_RS02110 or BMZ93_RS03265

65. L-lysine reversible transport via proton symport
   proton [extracellular space] + L-lysine [extracellular space] <-> proton [cytosol] + L-lysine [cytosol]
   Genes: BMZ93_RS05865

66. L-methionyl-L-alanine transport via ABC system
   ATP [cytosol] + Water [cytosol] + L-methionyl-L-alanine [extracellular space] -> ADP [cytosol] + proton [cytosol] + L-methionyl-L-alanine [cytosol] + hydrogenphosphate [cytosol]
   Genes: BMZ93_RS05520 or BMZ93_RS05510 or BMZ93_RS05515 or BMZ93_RS05500

67. D-methionine transport via ABC system
   ATP [cytosol] + Water [cytosol] + D-Methionine [extracellular space] -> ADP [cytosol] + proton [cytosol] + D-Methionine [cytosol] + hydrogenphosphate [cytosol]
   Genes: BMZ93_RS03465 and unknown gene and (BMZ93_RS02010 or BMZ93_RS03485 or BMZ93_RS03475)

68. L-methionine S-oxide transport via ABC system
   ATP [cytosol] + Water [cytosol] + L-Methionine Sulfoxide [extracellular space] -> ADP [cytosol] + proton [cytosol] + L-Methionine Sulfoxide [cytosol] + hydrogenphosphate [cytosol]
   Genes: unknown gene and BMZ93_RS03465 and (BMZ93_RS03485 or BMZ93_RS02010 or BMZ93_RS03475)

69. L-methionine R-oxide transport via ABC system
   ATP [cytosol] + Water [cytosol] + L-methionine-R-sulfoxide [extracellular space] -> ADP [cytosol] + proton [cytosol] + L-methionine-R-sulfoxide [cytosol] + hydrogenphosphate [cytosol]
   Genes: (BMZ93_RS03485 or BMZ93_RS02010 or BMZ93_RS03475) and unknown gene and BMZ93_RS03465

70. L-methionine transport via ABC system
   ATP [cytosol] + Water [cytosol] + L-methionine [extracellular space] -> ADP [cytosol] + proton [cytosol] + L-methionine [cytosol] + hydrogenphosphate [cytosol]
   Genes: (BMZ93_RS03485 or BMZ93_RS02010 or BMZ93_RS03475) and unknown gene and BMZ93_RS03465

71. Menaquinone secretion (menaquinone 7)
   Menaquinone 7 [extracellular space] -> Menaquinone 7 [cytosol]

72. mannitol transport in via proton symport
   proton [extracellular space] + D-Mannitol [extracellular space] <-> proton [cytosol] + D-Mannitol [cytosol]

73. manganese transport in via proton symport
   proton [extracellular space] + Mn2+ [extracellular space] -> proton [cytosol] + Mn2+ [cytosol]
   Genes: BMZ93_RS05070

74. Nicotinic acid transport by proton symport reversible
   proton [cytosol] + Nicotinate [cytosol] <-> proton [extracellular space] + Nicotinate [extracellular space]

75. Sodium Proton Antiporter (H:Na Is 1:1)
   proton [extracellular space] + Sodium [cytosol] <-> proton [cytosol] + Sodium [extracellular space]
   Genes: (BMZ93_RS00270 or BMZ93_RS01490 or BMZ93_RS01050) or ((BMZ93_RS01050 or BMZ93_RS01490 or BMZ93_RS00270) and unknown gene)

76. Transport of Ammonium ion, EC 3.2.1.18
   Ammonium [extracellular space] <-> Ammonium [cytosol]

77. O2 transport in via diffusion
   O2 [extracellular space] -> O2 [cytosol]

78. Lead (Pb+2) ABC transporter
   ATP [cytosol] + Water [cytosol] + Lead [cytosol] -> ADP [cytosol] + proton [cytosol] + Lead [extracellular space] + hydrogenphosphate [cytosol]
   Genes: BMZ93_RS05195

79. L-phenylalanine reversible transport via proton symport
   proton [extracellular space] + L-phenylalanine [extracellular space] <-> proton [cytosol] + L-phenylalanine [cytosol]

80. phosphate transport via ABC system, EC 3.6.3.27
   ATP [cytosol] + Water [cytosol] + hydrogenphosphate [extracellular space] -> ADP [cytosol] + proton [cytosol] + 2 hydrogenphosphate [cytosol]
   Genes: BMZ93_RS02700 and BMZ93_RS02690 and (BMZ93_RS02705 or BMZ93_RS02710) and BMZ93_RS02695

81. Pantothenate transport via ECF transporter
   ATP [cytosol] + Water [cytosol] + (R)-Pantothenate [extracellular space] -> ADP [cytosol] + proton [cytosol] + hydrogenphosphate [cytosol] + (R)-Pantothenate [cytosol]

82. Putrescine-ABC transport, EC 3.6.3.31
   ATP [cytosol] + Water [cytosol] + Putrescine [extracellular space] -> ADP [cytosol] + proton [cytosol] + hydrogenphosphate [cytosol] + Putrescine [cytosol]
   Genes: unknown gene and BMZ93_RS04100 and BMZ93_RS04090 and BMZ93_RS04105 and unknown gene and BMZ93_RS04095 and unknown gene

83. riboflavin transport in via proton symport reversible
   proton [extracellular space] + Riboflavin [extracellular space] <-> proton [cytosol] + Riboflavin [cytosol]
   Genes: BMZ93_RS02270

84. L-serine reversible transport via proton symport
   proton [extracellular space] + L-serine [extracellular space] <-> proton [cytosol] + L-serine [cytosol]
   Genes: BMZ93_RS02210

85. Siroheme transport via ABC system
   ATP [cytosol] + Water [cytosol] + Siroheme [extracellular space] -> ADP [cytosol] + proton [cytosol] + hydrogenphosphate [cytosol] + Siroheme [cytosol]

86. sulfate transport in via proton symport
   proton [extracellular space] + sulfate [extracellular space] <-> proton [cytosol] + sulfate [cytosol]

87. spermidine transport via ABC system, EC 3.6.3.31
   ATP [cytosol] + Water [cytosol] + Spermidine [extracellular space] -> ADP [cytosol] + proton [cytosol] + hydrogenphosphate [cytosol] + Spermidine [cytosol]
   Genes: unknown genes and BMZ93_RS04095 and BMZ93_RS04105 and BMZ93_RS04090 and BMZ93_RS04100 and unknown gene

88. sucrose transport in via proton symport
   proton [extracellular space] + Sucrose [extracellular space] -> proton [cytosol] + Sucrose [cytosol]

89. thiamine transport via ABC system
   ATP [cytosol] + Water [cytosol] + Thiamin [extracellular space] -> ADP [cytosol] + proton [cytosol] + hydrogenphosphate [cytosol] + Thiamin [cytosol]
   Genes: BMZ93_RS02225 and unknown gene and BMZ93_RS02220

90. Thiamine Transport in via Proton Antiport
   proton [cytosol] + Thiamin [extracellular space] <-> proton [extracellular space] + Thiamin [cytosol]
   Genes: BMZ93_RS01720

91. L-threonine reversible transport via proton symport
   proton [extracellular space] + L-threonine [extracellular space] <-> proton [cytosol] + L-threonine [cytosol]

92. L-tryptophan reversible transport via proton symport
   proton [extracellular space] + L-tryptophan [extracellular space] <-> proton [cytosol] + L-tryptophan [cytosol]

93. L-tyrosine reversible transport via proton symport
   proton [extracellular space] + L-tyrosine [extracellular space] <-> proton [cytosol] + L-tyrosine [cytosol]

94. uracil transport in via proton symport
   proton [extracellular space] + uracil [extracellular space] -> proton [cytosol] + uracil [cytosol]
   Genes: BMZ93_RS01720 or BMZ93_RS05935

95. L-valine reversible transport via proton symport
   proton [extracellular space] + L-valine [extracellular space] <-> proton [cytosol] + L-valine [cytosol]
   Genes: BMZ93_RS02110 or BMZ93_RS02105 or BMZ93_RS03265

96. xanthine transport in via proton symport
   proton [extracellular space] + Xanthine [extracellular space] <-> proton [cytosol] + Xanthine [cytosol]
   Genes: BMZ93_RS02035

97. Major Facilitator(MFS) TCDB:2.A.1.14.6
   Chloride [extracellular space] <-> Chloride [cytosol]
   Genes: BMZ93_RS05200

98. Copper transport via ABC system, EC 3.6.3.4
   ATP [cytosol] + Cu2+ [extracellular space] + Water [cytosol] -> ADP [cytosol] + Cu2+ [cytosol] + proton [cytosol] + hydrogenphosphate [cytosol]
   Genes: BMZ93_RS05195

99. Copper export via ATPase, EC 3.6.3, 3.6.3.4
   ATP [cytosol] + Cu2+ [cytosol] + Water [cytosol] -> ADP [cytosol] + Cu2+ [extracellular space] + proton [cytosol] + hydrogenphosphate [cytosol]
   Genes: BMZ93_RS05195

100. magnesium transport via ABC system, EC 3.6.3.2
   ATP [cytosol] + Water [cytosol] + magnesium [extracellular space] -> ADP [cytosol] + proton [cytosol] + magnesium [cytosol] + hydrogenphosphate [cytosol]

101. magnesium transport in/out via permease (no H+)
   magnesium [cytosol] <-> magnesium [extracellular space]
   Genes: BMZ93_RS06045

Subsystem: Transport, extracellular